Fatty acid oxidation in Salmonella bongori serovar 66 z41 str SA19983605
Subsystem of AGORA2 Salmonella bongori serovar 66 z41 str SA19983605, a genome-scale metabolic model of Salmonella bongori serovar 66 z41 str SA19983605, version 2.01. It holds 10 reactions and 8 genes.

1. acetyl-CoA C-acyltransferase (butanoyl-CoA) (r), EC 2.3.1.16
   Acetyl-CoA + Butanoyl-CoA <-> 3-Oxohexanoyl-CoA + CoA  (cytosol)
   Genes: (LFZ56_RS21265 or LFZ56_RS06800 or LFZ56_RS21305) or (LFZ56_RS21265 or LFZ56_RS21305 or LFZ56_RS06800 or LFZ56_RS04320)

2. acetyl-CoA C-acyltransferase (hexanoyl-CoA) (r), EC 2.3.1.16
   Acetyl-CoA + Hexanoyl-CoA (n-C6:0CoA) <-> 3-Oxooctanoyl-CoA + CoA  (cytosol)
   Genes: LFZ56_RS21305 or LFZ56_RS06800 or LFZ56_RS21265

3. acetyl-CoA C-acyltransferase (octanoyl-CoA) (r), EC 2.3.1.16
   Acetyl-CoA + Octanoyl-CoA (n-C8:0CoA) <-> 3-Oxodecanoyl-CoA + CoA  (cytosol)
   Genes: LFZ56_RS06800 or LFZ56_RS21305 or LFZ56_RS21265

4. acetyl-CoA C-acyltransferase (decanoyl-CoA) (r), EC 2.3.1.16
   Acetyl-CoA + Decanoyl-CoA (n-C10:0CoA) <-> 3-Oxododecanoyl-CoA + CoA  (cytosol)
   Genes: LFZ56_RS21265 or LFZ56_RS21305 or LFZ56_RS06800

5. acetyl-CoA C-acyltransferase (dodecanoyl-CoA) (r), EC 2.3.1.16
   Acetyl-CoA + Dodecanoyl-CoA (n-C12:0CoA) <-> 3-Oxotetradecanoyl-CoA + CoA  (cytosol)
   Genes: LFZ56_RS21265 or LFZ56_RS06800 or LFZ56_RS21305

6. acetyl-CoA C-acyltransferase (tetradecanoyl-CoA) (r), EC 2.3.1.16
   Acetyl-CoA + Tetradecanoyl-CoA (n-C14:0CoA) <-> 3-oxopalmitoyl-CoA(4-) + CoA  (cytosol)
   Genes: LFZ56_RS21265 or LFZ56_RS06800 or LFZ56_RS21305

7. Acetyl Coenzyme A Acp Transacylase, EC 2.3.1.38
   acyl carrier protein + Acetyl-CoA <-> Acetyl-ACP + CoA  (cytosol)
   Genes: LFZ56_RS12825 and LFZ56_RS12805

8. Butyrobetainyl-CoA conversion to crotonobetainyl-CoA
   gamma-butyrobetainyl-CoA + NAD+ <-> crotonobetainyl-CoA + H+ + NADH  (cytosol)

9. crotonobetainyl-CoA: carnitine CoA transferase, EC 2.8.3.21
   L-Carnitine + crotonobetainyl-CoA <-> L-Carnitinyl-CoA + crotonobetaine  (cytosol)
   Genes: LFZ56_RS18130

10. Malonyl Coenzyme A-Acp Transacylase, EC 2.3.1.85
   acyl carrier protein + Malonyl-CoA <-> CoA + Malonyl-[acyl-carrier protein]  (cytosol)
   Genes: LFZ56_RS12820